Organism: Lactuca sativa
Source: MapMan bin assignment (PLAZA 5.0)

Component ND3/NQO7 (1):
Lsat_1_v5_gn_1_24001

Component ND4L/NQO11 (1):
Lsat_1_v5_gn_0_35040

MapMan bin: Cellular respiration > oxidative phosphorylation > NADH dehydrogenase complex > module P (proton translocation)
Identifier: 2.4.1.3
Parent bin: Cellular respiration > oxidative phosphorylation > NADH dehydrogenase complex
Child terms with annotated genes: Cellular respiration > oxidative phosphorylation > NADH dehydrogenase complex > module P (proton translocation) > component ND3/NQO7 (1); Cellular respiration > oxidative phosphorylation > NADH dehydrogenase complex > module P (proton translocation) > component ND4L/NQO11 (1)
